Organism: Actinomadura spongiicola. Proteins placed by automatic annotation (unreviewed entries).

Member: phosphoenolpyruvate carboxykinase (GTP) (EC 4.1.1.32). Genes: pckG (D0T12_09035, A0A372GKF8)
  oxaloacetate + GTP = phosphoenolpyruvate + GDP + CO2 [RHEA:10388]
Member: fructose-bisphosphatase (EC 3.1.3.11). Genes: glpX (D0T12_14510, A0A372GH91)
  beta-D-fructose 1,6-bisphosphate + H2O = beta-D-fructose 6-phosphate + phosphate [RHEA:11064]
Member: glucose-6-phosphate isomerase (EC 5.3.1.9). Genes: pgi (D0T12_26620, A0A372GBD2)
  alpha-D-glucose 6-phosphate = beta-D-fructose 6-phosphate [RHEA:11816]
Member: triose-phosphate isomerase (EC 5.3.1.1). Genes: tpiA (D0T12_17955, A0A372GFC5)
  D-glyceraldehyde 3-phosphate = dihydroxyacetone phosphate [RHEA:18585]
Member: pyruvate carboxylase (EC 6.4.1.1). Genes: D0T12_13340 (A0A372GHH8)
  hydrogencarbonate + pyruvate + ATP = oxaloacetate + ADP + phosphate + H(+) [RHEA:20844]

Pathway: gluconeogenesis (carbohydrate biosynthesis) in Actinomadura spongiicola.
